A KEGG organism pathway
Organism: Helcobacillus massiliensis (Prokaryotes > Bacteria > Actinomycetota > Helcobacillus)
Derived from the reference map by orthology, which does not show that the pathway is active here.
Only part of this genome's gene assignments is listed here.

[Reactions]
* UDP-glucose => UDP-glucuronate. UDP-glucose + H2O + 2 NAD+ <=> UDP-glucuronate + 2 NADH + 2 H+ (R00286, EC 1.1.1.22). Catalysed by UDPglucose 6-dehydrogenase: R3I40_00425.
* Ascorbate => L-Ascorbate 6-phosphate. Protein N(pi)-phospho-L-histidine + Ascorbate <=> Protein histidine + L-Ascorbate 6-phosphate (R07671, EC 2.7.1.194). Catalysed by ascorbate PTS system EIIA or EIIAB component: R3I40_00410.
* D-Glucuronolactone <=> D-Glucarate. D-Glucuronolactone + NAD+ + 2 H2O <=> D-Glucarate + NADH + H+ (R02957, EC 1.2.1.3). Catalysed by aldehyde dehydrogenase (NAD+): R3I40_11080.
* 2,5-Dioxopentanoate <=> 2-Oxoglutarate. 2,5-Dioxopentanoate + NADP+ + H2O <=> 2-Oxoglutarate + NADPH + H+ (R00264, EC 1.2.1.3). Catalysed by aldehyde dehydrogenase (NAD+): R3I40_11080.

This pathway is Ascorbate and aldarate metabolism - Helcobacillus massiliensis.
KEGG pathway hmm00053
Class: Metabolism > Carbohydrate metabolism
